IGHV3-64: predicted functional interactions
Reactome functional interaction network. Organism: Homo sapiens.

- IGHV3-64 has a predicted functional interaction (classifier score) with CD79A (0.92), IGHA1 (0.98), IGHA2 (0.97), IGHG1 (0.96), IGHG2 (0.98), IGHG3 (0.96), IGHG4 (0.92), IGHM (0.92), IGHV1-18 (1.00), IGHV1-2 (0.93), IGHV1-24 (0.97), IGHV1-3 (0.88), IGHV1-45 (0.93), IGHV1-46 (0.99), IGHV1-58 (0.93), IGHV1-69 (0.96), IGHV1-69D (0.91), IGHV2-26 (0.95), IGHV2-5 (0.99), IGHV2-70 (0.95), IGHV3-11 (1.00), IGHV3-13 (0.96), IGHV3-15 (0.98), IGHV3-20 (0.97), IGHV3-21 (1.00), IGHV3-23 (1.00), IGHV3-30 (0.99), IGHV3-33 (0.99), IGHV3-43 (0.96), IGHV3-48 (0.99), IGHV3-49 (0.99), IGHV3-53 (0.93), IGHV3-66 (1.00), IGHV3-7 (0.99), IGHV3-72 (0.98), IGHV3-73 (0.94), IGHV3-74 (0.99), IGHV4-28 (0.99), IGHV4-31 (0.96), IGHV4-34 (0.99), IGHV4-39 (1.00), IGHV4-4 (0.93), IGHV4-59 (1.00), IGHV4-61 (0.95), IGHV5-51 (0.99), IGHV6-1 (0.94), IGKC (0.98), IGKV1-12 (0.97), IGKV1-13 (0.88), IGKV1-16 (0.98), IGKV1-17 (0.98), IGKV1-27 (0.97), IGKV1-33 (0.97), IGKV1-39 (0.99), IGKV1-5 (1.00), IGKV1-6 (0.98), IGKV1-8 (0.97), IGKV1-9 (0.98), IGKV1D-12 (0.93), IGKV1D-13 (0.88), IGKV1D-16 (0.95), IGKV1D-17 (0.93), IGKV1D-33 (0.90), IGKV1D-39 (0.97), IGKV1D-43 (0.90), IGKV1D-8 (0.97), IGKV2-24 (0.95), IGKV2-28 (0.95), IGKV2-30 (0.97), IGKV2D-28 (0.91), IGKV2D-29 (0.93), IGKV2D-30 (0.92), IGKV2D-40 (0.92), IGKV3-11 (1.00), IGKV3-15 (1.00), IGKV3-20 (0.97), IGKV3D-11 (0.99), IGKV3D-15 (0.98), IGKV3D-20 (0.98), IGKV4-1 (1.00), IGKV5-2 (0.93), IGKV6-21 (0.93), IGKV6D-21 (0.90), IGLC2 (0.97), IGLC3 (0.97), IGLC6 (0.93), IGLC7 (0.90), IGLL5 (0.95), IGLV1-36 (0.95), IGLV1-40 (1.00), IGLV1-44 (0.98), IGLV1-47 (0.98), IGLV1-51 (1.00), IGLV2-11 (0.99), IGLV2-14 (1.00), IGLV2-18 (0.93), IGLV2-23 (0.99), IGLV2-8 (0.99), IGLV3-1 (0.98), IGLV3-10 (0.94), IGLV3-12 (0.92), IGLV3-16 (0.94), IGLV3-19 (0.98), IGLV3-21 (0.98), IGLV3-25 (0.98), IGLV3-27 (0.93), IGLV3-9 (0.94), IGLV4-60 (0.90), IGLV4-69 (0.97), IGLV5-45 (0.93), IGLV6-57 (0.98), IGLV7-43 (0.95), IGLV7-46 (0.95), IGLV8-61 (0.93), IGLV9-49 (0.93), JCHAIN (0.93), LAX1 (0.89).